One subsystem of AGORA2 Alistipes finegoldii DSM 17242, a genome-scale metabolic model of Alistipes finegoldii DSM 17242, version 2.01: 8 reactions and 7 genes.

reaction | equation | compartment | EC | gene rule | PMID
Cobinamide adenyltransferase | ATP + Cobinamide + proton ⇌ Adenosyl cobinamide + triphosphate(5-) | cytosol | 2.5.1.17 | g.27343.CDS.2877 or g.27343.CDS.2511 | -
Adenosyl cobinamide kinase | Adenosyl cobinamide + ATP → Adenosyl cobinamide phosphate + ADP + proton | cytosol | 2.7.1.156 | g.27343.CDS.1635 | -
Adenosyl cobinamide phosphate guanyltransferase | Adenosyl cobinamide phosphate + GTP + proton → Adenosine-GDP-cobinamide + Diphosphate | cytosol | 2.7.1.156 | - | -
Adenosylcobalamin 5-phosphate synthase | Adenosine-GDP-cobinamide + N1-(alpha-D-ribosyl)-5,6-dimethylbenzimidazole → Adenosylcobalamin + GMP + proton | cytosol | 3.1.3.73 | - | -
Adenosyl cobinamide kinase (GTP) | Adenosyl cobinamide + GTP → Adenosyl cobinamide phosphate + GDP + proton | cytosol | 2.7.1.156 | g.27343.CDS.1635 | -
cob(II)yrinic acid a,c-diamide reductase | 2 Cob(II)yrinate a,c diamide + Nicotinamide adenine dinucleotide - reduced → 2 Cob(I)yrinate a,c diamide + proton + Nicotinamide adenine dinucleotide | cytosol | 1.16.8.1 | 679935.3.peg.2165 or 679935.3.peg.2697 | -
cob(I)yrinic acid a,c-diamide adenosyltransferase | ATP + Cob(I)yrinate a,c diamide + proton → Adenosyl cobyrinate diamide + triphosphate(5-) | cytosol | 2.5.1.17 | 679935.3.2165_31.peg or 679935.3.2697_31.peg | -
alpha-ribazole 5-phosphate phosphatase | N1-(5-Phospho-alpha-D-ribosyl)-5,6-dimethylbenzimidazole + Water → hydrogenphosphate + N1-(alpha-D-ribosyl)-5,6-dimethylbenzimidazole | cytosol | 3.1.3.- | - | -

Genes: g.27343.CDS.1635, g.27343.CDS.2877, g.27343.CDS.2511, 679935.3.2165_31.peg, 679935.3.2697_31.peg, 679935.3.peg.2165, 679935.3.peg.2697

Subsystem: Vitamin B12 metabolism